Pathway: Neuroactive ligand signaling - Prionailurus bengalensis (leopard cat)
KEGG pathway pbg04082
Organism: Prionailurus bengalensis (leopard cat) (Eukaryotes > Animals > Mammals > Carnivora)
The steps and any description are KEGG's general ones. This genome's genes are matched to them by orthology.
Class: Environmental Information Processing > Signaling molecules and interaction

## Interactions and regulation (reference wiring, genes placed by orthology)
  L-Glutamate is linked to GRM1/GRM5, GRM2 group (GRM2, GRM3, GRM4, GRM6, GRM7, GRM8), GRIN3A group (GRIN3A, GRIN3B, GRIN1, GRIN2A, GRIN2B, GRIN2C, GRIN2D), GRIA1 group (GRIA1, GRIA2, GRIA3, GRIA4), GRIK1 group (GRIK1, GRIK2, GRIK3, GRIK4, GRIK5) and SLC1A1 group (SLC1A1, SLC1A2, SLC1A3, SLC1A6, SLC1A7) (relation type not given).
  GRM1/GRM5 activates 122474691 [GNAQ] and 122467218 [GNAS]/122467219 [GNAS].
  122474691 [GNAQ] activates PLCB2 group (PLCB2, PLCB3, PLCB1, PLCB4).
  PLCB2 group is linked to PRKCA/PRKCB/PRKCG via Diacylglycerol.
  122467218 [GNAS]/122467219 [GNAS] activates ADCY1 group (ADCY1, ADCY2, ADCY3, ADCY5, ADCY6, ADCY7, ADCY8, ADCY9, ADCY4).
  ADCY1 group is linked to PRKACB/PRKACA via 3',5'-Cyclic AMP.
  GRM2 group activates GNB5 group (GNB5, GNAI3, GNAI2, GNAI1, GNAO1, GNB1, GNB2, GNB3, GNG3, GNG5, GNG7, GNG10, GNG11, GNGT1, GNGT2, GNG13, GNG2, GNG12, GNG14, GNB4, GNG8, 122482482 [GNG3]).
  GNB5 group inhibits ADCY2 group (ADCY1, ADCY2, ADCY3, ADCY5, ADCY6, ADCY7, ADCY8, ADCY9, ADCY4, GABRR1, GABRR2, GABRR3).
  Calcium cation/Sodium cation is linked to GRIN3A group (relation type not given).
  Sodium cation is linked to GRIA1 group (relation type not given).
  L-Adrenaline/L-Noradrenaline is linked to ADRA1D/ADRA1B/ADRA1A, ADRB1/ADRB2, ADRA2A/ADRA2B/ADRA2C and SLC6A2 (relation type not given).
  ADRA1D/ADRA1B/ADRA1A activates GNA11/122474691 [GNAQ].
  GNA11/122474691 [GNAQ] activates PLCB2 group.
  ADRA2A/ADRA2B/ADRA2C activates GNB5 group.
  GNB5 group inhibits ADCY1 group.
  ADRB1/ADRB2 activates 122467218 [GNAS]/122467219 [GNAS].
  L-Adrenaline/L-Noradrenaline is linked to SLC18A1/SLC18A2 (relation type not given).
  Sodium cation/Calcium cation is linked to GRIK1 group (relation type not given).
  L-Glutamate is linked to SLC17A8/SLC17A6/SLC17A7 (relation type not given).
  Histamine is linked to HRH1, HRH2 and HRH3/122494309 [HRH3] (relation type not given).
  HRH3/122494309 [HRH3] activates GNB5 group.
  HRH2 activates 122467218 [GNAS]/122467219 [GNAS].
  HRH1 activates GNA11/122474691 [GNAQ].
  Histamine is linked to SLC18A1/SLC18A2 (relation type not given).
  4-Aminobutanoate is linked to GABBR2/GABBR1, GABRR1 group (GABRR1, GABRR2, GABRR3, GABRA5, GABRA3, GABRA4, GABRA2, GABRA1, GABRA6, GABRB3, GABRB1, GABRB2, GABRD, GABRE, GABRG3, GABRG1, GABRG2, GABRP, GABRQ) and SLC6A1 group (SLC6A1, SLC6A11, SLC6A12, SLC6A13) (relation type not given).
  GABBR2/GABBR1 activates GNB5 group.
  Glycine is linked to GLRA1/GLRB/GLRA3 and SLC6A9/SLC6A5 (relation type not given).
  Cl- is linked to GLRA1/GLRB/GLRA3 (relation type not given).
  4-Aminobutanoate is linked to SLC32A1 (relation type not given).
  ATP/ADP/UTP is linked to P2RY1 group (P2RY1, P2RY2, P2RY4, P2RY6) (relation type not given).
  P2RY1 group activates GNA11/122474691 [GNAQ].
  Acetylcholine is linked to CHRM1/CHRM3/CHRM5, CHRM2/CHRM4 and CHRNA3 group (CHRNA3, CHRNA4, CHRNA7, CHRNB2, CHRNB4, CHRNA6) (relation type not given).
  CHRM2/CHRM4 activates GNB5 group.
  CHRM1/CHRM3/CHRM5 activates GNA11/122474691 [GNAQ].
  Glycine is linked to SLC32A1 (relation type not given).
  ADP/UDP-glucose is linked to P2RY13/P2RY12/P2RY14 (relation type not given).
  P2RY13/P2RY12/P2RY14 activates GNB5 group.
  ATP is linked to P2RX2 group (P2RX2, P2RX3, P2RX4, P2RX5, P2RX6) (relation type not given).
  ATP is linked to ADORA1/ADORA3 (relation type not given).
  ADORA1/ADORA3 activates 122467218 [GNAS]/122467219 [GNAS].
  Adenosine is linked to ADORA2A/ADORA2B (relation type not given).
  ADORA2A/ADORA2B activates GNB5 group.
  Sodium cation/Calcium cation is linked to P2RX2 group (relation type not given).
  ACHE is linked to CHAT via Choline.
  CHAT is linked to SLC18A3 via Acetylcholine.
  Sodium cation/Calcium cation is linked to CHRNA3 group (relation type not given).
  POMC activates MC3R/MC4R.
  MC3R/MC4R activates 122467218 [GNAS]/122467219 [GNAS].
  ATP is linked to SLC17A9 (relation type not given).
  Dopamine is linked to DRD1, DRD5, DRD2/DRD3/DRD4 and SLC6A3 (relation type not given).
  DRD1 activates 122474691 [GNAQ].
  DRD2/DRD3/DRD4 activates GNB5 group.
  GNB5 group inhibits ADCY5.
  DRD5 activates GNAL/122467218 [GNAS]/122467219 [GNAS].
  GNAL/122467218 [GNAS]/122467219 [GNAS] activates ADCY5.
  ADCY5 is linked to PRKACB/PRKACA via 3',5'-Cyclic AMP.
  Dopamine is linked to SLC18A1/SLC18A2 (relation type not given).
  AGRP inhibits MC3R/MC4R.
  POMC activates OGFR group (OGFR, OGFRL1, OPRD1, OPRK1, OPRL1, OPRM1).
  OGFR group activates GNB5 group.
  PDYN activates OGFR group.
  TAC4/TAC1 activates TACR1.
  TACR1 activates GNA11/122474691 [GNAQ].
  Serotonin is linked to HTR2B/HTR2A/122476971 [HTR2], HTR4/HTR6/HTR7, HTR1D group (HTR1D, HTR1A, HTR1B, HTR1E, HTR1F, HTR5A, 122481276 [HTR5]), 122490994 [HTR3] and SLC6A4 (relation type not given).
  HTR1D group activates GNB5 group.
  HTR4/HTR6/HTR7 activates 122467218 [GNAS]/122467219 [GNAS].
  HTR2B/HTR2A/122476971 [HTR2] activates GNA11/122474691 [GNAQ].
  TAC1 activates TACR2.
  TACR2 activates GNA11/122474691 [GNAQ].
  TAC3 activates TACR3.
  TACR3 activates GNA11/122474691 [GNAQ].
  Sodium cation is linked to 122490994 [HTR3] (relation type not given).
  Serotonin is linked to SLC18A1/SLC18A2 (relation type not given).

## Genes
  CHAT (122492973): choline O-acetyltransferase [K00623; EC 2.3.1.6]
  ACHE (122471306): acetylcholinesterase isoform X1 [K01049; EC 3.1.1.7]
  PRKCA (122485801): protein kinase C alpha type isoform X1 [K02677; EC 2.7.11.13]
  CHRM1 (122483918): muscarinic acetylcholine receptor M1 [K04129]
  CHRM2 (122488359): muscarinic acetylcholine receptor M2 [K04130]
  CHRM3 (122492687): muscarinic acetylcholine receptor M3 [K04131]
  CHRM4 (122483754): muscarinic acetylcholine receptor M4 [K04132]
  CHRM5 (122468832): muscarinic acetylcholine receptor M5 [K04133]
  ADRA1A (122471980): adrenergic receptor alpha-1A [K04135]
  ADRA1B (122493023): adrenergic receptor alpha-1B [K04136]
  ADRA1D (122496530): adrenergic receptor alpha-1D [K04137]
  ADRA2A (122493245): adrenergic receptor alpha-2A [K04138]
  ADRA2B (122497211): adrenergic receptor alpha-2B [K04139]
  ADRA2C (122479099): adrenergic receptor alpha-2C [K04140]
  ADRB1 (122493269): adrenergic receptor beta-1 [K04141]
  ADRB2 (122493778): adrenergic receptor beta-2 [K04142]
  DRD1 (122492092): dopamine receptor D1 [K04144]
  DRD2 (122482972): dopamine receptor D2 [K04145]
  DRD3 (122491463): dopamine receptor D3 [K04146]
  DRD4 (122484168): dopamine receptor D4 [K04147]
  HRH1 (122487509): histamine receptor H1 [K04149]
  HRH2 (122492069): histamine receptor H2 [K04150]
  HRH3 (122467192): histamine receptor H3 [K04151]
  122494309: histamine receptor H3 [K04151]
  HTR1D (122480081): 5-hydroxytryptamine receptor 1 [K04153]
  HTR1A (122489387): 5-hydroxytryptamine receptor 1 [K04153]
  HTR1B (122489711): 5-hydroxytryptamine receptor 1 [K04153]
  HTR1E (122489733): 5-hydroxytryptamine receptor 1 [K04153]
  HTR1F (122491320): 5-hydroxytryptamine receptor 1 [K04153]
  122476971: 5-hydroxytryptamine receptor 2 [K04157]
  HTR2B (122481893): 5-hydroxytryptamine receptor 2 [K04157]
  HTR2A (122482352): 5-hydroxytryptamine receptor 2 [K04157]
  HTR4 (122493788): 5-hydroxytryptamine receptor 4 [K04160]
  122481276: 5-hydroxytryptamine receptor 5 [K04161]
  HTR5A (122488762): 5-hydroxytryptamine receptor 5 [K04161]
  HTR6 (122480026): 5-hydroxytryptamine receptor 6 [K04162]
  HTR7 (122493012): 5-hydroxytryptamine receptor 7 [K04163]
  MC3R (122466929): melanocortin 3 receptor [K04201]
  MC4R (122470817): melanocortin 4 receptor [K04202]
  OPRD1 (122480189): delta-type opioid receptor [K04213]
  OPRK1 (122495409): kappa-type opioid receptor [K04214]
  OPRM1 (122490555): mu-type opioid receptor [K04215]
  OPRL1 (122467129): nociceptin receptor [K04216]
  TACR1 (122497070): tachykinin receptor 1 [K04222]
  TACR2 (122492837): tachykinin receptor 2 [K04223]
  TACR3 (122477869): tachykinin receptor 3 [K04224]
  ADORA1 (122476195): adenosine receptor A1 [K04265]
  ADORA2A (122470379): adenosine receptor A2a [K04266]
  ADORA2B (122485007): adenosine receptor A2b [K04267]
  ADORA3 (122480930): adenosine receptor A3 [K04268]
  P2RY2 (122483365): P2Y purinoceptor 2 [K04269]
  P2RY1 (122491833): P2Y purinoceptor 1 [K04270]
  P2RY4 (122477421): P2Y purinoceptor 4 [K04271]
  P2RY6 (122483364): P2Y purinoceptor 6 [K04272]
  P2RY12 (122491849): P2Y purinoceptor 12 [K04298]
  P2RY14 (122491847): P2Y purinoceptor 14 [K04299]
  PRKACB (122480698): cAMP-dependent protein kinase catalytic subunit beta isoform X1 [K04345; EC 2.7.11.11]
  PRKACA (122486980): cAMP-dependent protein kinase catalytic subunit alpha isoform X1 [K04345; EC 2.7.11.11]
  GNG12 (122480621): guanine nucleotide-binding protein G(I)/G(S)/G(O) subunit gamma-12 [K04347]
  GNG14 (122486926): putative guanine nucleotide-binding protein G(I)/G(S)/G(O) subunit gamma-14 [K04347]
  GNAO1 (122494226): guanine nucleotide-binding protein G(o) subunit alpha isoform X1 [K04534]
  GNB1 (122479805): guanine nucleotide-binding protein G(I)/G(S)/G(T) subunit beta-1 [K04536]
  GNB2 (122471298): guanine nucleotide-binding protein G(I)/G(S)/G(T) subunit beta-2 isoform X1 [K04537]
  GNB4 (122491707): guanine nucleotide-binding protein subunit beta-4 [K04538]
  GNB5 (122468635): guanine nucleotide-binding protein subunit beta-5 isoform X1 [K04539]
  122482482: guanine nucleotide-binding protein G(I)/G(S)/G(O) subunit gamma-3-like [K04540]
  GNG3 (122483904): guanine nucleotide-binding protein G(I)/G(S)/G(O) subunit gamma-3 [K04540]
  GNG5 (122480706): guanine nucleotide-binding protein G(I)/G(S)/G(O) subunit gamma-5 [K04542]
  GNG7 (122486655): guanine nucleotide-binding protein G(I)/G(S)/G(O) subunit gamma-7 [K04543]
  GNG8 (122494951): guanine nucleotide-binding protein G(I)/G(S)/G(O) subunit gamma-8 [K04544]
  GNG10 (122475050): guanine nucleotide-binding protein G(I)/G(S)/G(O) subunit gamma-10 [K04545]
  GNG11 (122487888): guanine nucleotide-binding protein G(I)/G(S)/G(O) subunit gamma-11 [K04546]
  GNG13 (122471900): guanine nucleotide-binding protein G(I)/G(S)/G(O) subunit gamma-13 [K04547]
  GNGT1 (122487887): guanine nucleotide-binding protein G(T) subunit gamma-T1 [K04548]
  GNGT2 (122485401): guanine nucleotide-binding protein G(I)/G(S)/G(O) subunit gamma-T2 [K04549]
  GRM1 (122490065): metabotropic glutamate receptor 1 isoform X1 [K04603]
  GRM5 (122483229): metabotropic glutamate receptor 5 [K04604]
  GRM2 (122487283): metabotropic glutamate receptor 2 [K04605]
  GRM3 (122487832): metabotropic glutamate receptor 3 [K04606]
  GRM4 (122489425): metabotropic glutamate receptor 4 [K04607]
  GRM6 (122486097): metabotropic glutamate receptor 6 isoform X1 [K04608]
  GRM7 (122487462): metabotropic glutamate receptor 7 isoform X1 [K04609]
  GRM8 (122488201): metabotropic glutamate receptor 8 isoform X1 [K04610]
  GABBR2 (122475131): gamma-aminobutyric acid type B receptor [K04615]
  GABBR1 (122489061): gamma-aminobutyric acid type B receptor [K04615]
  GNAI3 (122480896): guanine nucleotide-binding protein G(i) subunit alpha-3 [K04630]
  GNAI2 (122487249): guanine nucleotide-binding protein G(i) subunit alpha-2 [K04630]
  GNAI1 (122487816): guanine nucleotide-binding protein G(i) subunit alpha-1 [K04630]
  122467218: guanine nucleotide-binding protein G(s) subunit alpha isoform X1 [K04632]
  122467219: neuroendocrine secretory protein 55 [K04632]
  GNAL (122470544): guanine nucleotide-binding protein G(olf) subunit alpha isoform X1 [K04633]
  122474691: guanine nucleotide-binding protein G(q) subunit alpha isoform X1 [K04634]
  GNA11 (122486676): guanine nucleotide-binding protein subunit alpha-11 [K04635]
  CHRNA3 (122468147): nicotinic acetylcholine receptor alpha-3 [K04805]
  CHRNA4 (122467166): nicotinic acetylcholine receptor alpha-4 [K04806]
  CHRNA6 (122472893): nicotinic acetylcholine receptor alpha-6 [K04808]
  CHRNA7 (122468339): nicotinic acetylcholine receptor alpha-7 [K04809]
  CHRNB2 (122476119): nicotinic acetylcholine receptor beta-2 [K04813]
  CHRNB4 (122468146): nicotinic acetylcholine receptor beta-4 [K04815]
  122490994: 5-hydroxytryptamine receptor 3C-like [K04819]
  SLC6A1 (122487507): solute carrier family 6 (neurotransmitter transporter, GABA) member 1 [K05034]
  SLC6A2 (122494222): solute carrier family 6 (neurotransmitter transporter, noradrenalin) member 2 [K05035]
  SLC6A3 (122480191): solute carrier family 6 (neurotransmitter transporter, dopamine) member 3 [K05036]
  SLC6A4 (122486070): solute carrier family 6 (neurotransmitter transporter, serotonin) member 4 [K05037]
  SLC6A9 (122480392): solute carrier family 6 (neurotransmitter transporter, glycine) member 5/9 [K05038]
  SLC6A5 (122483621): solute carrier family 6 (neurotransmitter transporter, glycine) member 5/9 [K05038]
  SLC6A11 (122487506): solute carrier family 6 (neurotransmitter transporter, GABA) member 11 [K05044]
  SLC6A12 (122472223): solute carrier family 6 (neurotransmitter transporter, betaine/GABA) member 12 [K05045]
  SLC6A13 (122474034): solute carrier family 6 (neurotransmitter transporter, GABA) member 13 [K05046]
  GABRA5 (122468355): gamma-aminobutyric acid receptor subunit alpha [K05175]
  GABRA3 (122478036): gamma-aminobutyric acid receptor subunit alpha [K05175]
  GABRA4 (122478924): gamma-aminobutyric acid receptor subunit alpha [K05175]
  GABRA2 (122478927): gamma-aminobutyric acid receptor subunit alpha [K05175]
  GABRA1 (122492869): gamma-aminobutyric acid receptor subunit alpha [K05175]
  GABRA6 (122492883): gamma-aminobutyric acid receptor subunit alpha [K05175]
  GABRB3 (122468353): gamma-aminobutyric acid receptor subunit beta [K05181]
  GABRB1 (122478922): gamma-aminobutyric acid receptor subunit beta [K05181]
  GABRB2 (122492895): gamma-aminobutyric acid receptor subunit beta [K05181]
  GABRD (122479813): gamma-aminobutyric acid receptor subunit delta [K05184]
  GABRE (122477332): gamma-aminobutyric acid receptor subunit epsilon [K05185]
  GABRG3 (122468356): gamma-aminobutyric acid receptor subunit gamma [K05186]
  GABRG1 (122478928): gamma-aminobutyric acid receptor subunit gamma [K05186]
  GABRG2 (122492859): gamma-aminobutyric acid receptor subunit gamma [K05186]
  GABRP (122492485): gamma-aminobutyric acid receptor subunit pi [K05189]
  GABRR1 (122489756): gamma-aminobutyric acid receptor subunit rho [K05190]
  GABRR2 (122489757): gamma-aminobutyric acid receptor subunit rho [K05190]
  GABRR3 (122491349): gamma-aminobutyric acid receptor subunit rho [K05190]
  GABRQ (122477428): gamma-aminobutyric acid receptor subunit theta [K05192]
  GLRA1 (122493957): glycine receptor subunit alpha-1 isoform X1 [K05193]
  GLRA3 (122474468): glycine receptor alpha-3 [K05195]
  GLRB (122475082): glycine receptor subunit beta isoform X1 [K05196]
  GRIA1 (122493327): glutamate receptor 1 [K05197]
  GRIA2 (122475059): glutamate receptor 2 [K05198]
  GRIA3 (122477589): glutamate receptor 3 isoform X1 [K05199]
  GRIA4 (122482902): glutamate receptor 4 [K05200]
  GRIK1 (122491258): glutamate receptor, ionotropic kainate 1 [K05201]
  GRIK2 (122489801): glutamate receptor, ionotropic kainate 2 [K05202]
  GRIK3 (122480292): glutamate receptor, ionotropic kainate 3 [K05203]
  GRIK4 (122483078): glutamate receptor, ionotropic kainate 4 [K05204]
  GRIK5 (122493970): glutamate receptor, ionotropic kainate 5 [K05205]
  GRIN1 (122475281): glutamate receptor ionotropic, NMDA 1 [K05208]
  GRIN2A (122471679): glutamate receptor ionotropic, NMDA 2A [K05209]
  GRIN2B (122473259): glutamate receptor ionotropic, NMDA 2B [K05210]
  GRIN2C (122485871): glutamate receptor ionotropic, NMDA 2C [K05211]
  GRIN2D (122494884): glutamate receptor ionotropic, NMDA 2D [K05212]
  GRIN3A (122475005): glutamate receptor ionotropic, NMDA 3A [K05213]
  GRIN3B (122488578): glutamate receptor ionotropic, NMDA 3B [K05214]
  P2RX2 (122470088): P2X purinoceptor 2 [K05216]
  P2RX3 (122483776): P2X purinoceptor 3 [K05217]
  P2RX4 (122470203): P2X purinoceptor 4 [K05218]
  P2RX5 (122485079): P2X purinoceptor 5 [K05219]
  P2RX6 (122470933): P2X purinoceptor 6 [K05221]
  POMC (122467116): proopiomelanocortin [K05228]
  AGRP (122494382): agouti related protein [K05231]
  TAC1 (122487911): tachykinin 1 [K05239]
  TAC3 (122473797): tachykinin 3 [K05240]
  TAC4 (122485386): tachykinin 4 [K05241]
  SLC1A1 (122475452): solute carrier family 1 (neuronal/epithelial high affinity glutamate transporter), member 1 [K05612]
  SLC1A2 (122483702): solute carrier family 1 (glial high affinity glutamate transporter), member 2 [K05613]
  SLC1A3 (122494559): solute carrier family 1 (glial high affinity glutamate transporter), member 3 [K05614]
  SLC1A6 (122487020): solute carrier family 1 (high affinity glutamate/aspartate transporter), member 6 [K05617]
  SLC1A7 (122480514): solute carrier family 1 (glutamate transporter), member 7 [K05618]
  DRD5 (122479043): dopamine receptor D5 [K05840]
  PLCB2 (122468783): 1-phosphatidylinositol 4,5-bisphosphate phosphodiesterase beta-2 isoform X1 [K05858; EC 3.1.4.11]
  PLCB3 (122483945): 1-phosphatidylinositol 4,5-bisphosphate phosphodiesterase beta-3 isoform X1 [K05858; EC 3.1.4.11]
  PLCB1 (122496559): 1-phosphatidylinositol 4,5-bisphosphate phosphodiesterase beta-1 isoform X1 [K05858; EC 3.1.4.11]
  PLCB4 (122496563): 1-phosphatidylinositol 4,5-bisphosphate phosphodiesterase beta-4 isoform X1 [K05858; EC 3.1.4.11]
  GNB3 (122472382): guanine nucleotide-binding protein G(I)/G(S)/G(T) subunit beta-3 isoform X1 [K07825]
  GNG2 (122469086): guanine nucleotide-binding protein G(I)/G(S)/G(O) subunit gamma-2 [K07826]
  ADCY1 (122487650): adenylate cyclase type 1 isoform X1 [K08041; EC 4.6.1.1]
  ADCY2 (122495529): adenylate cyclase type 2 isoform X1 [K08042; EC 4.6.1.1]
  ADCY3 (122497386): adenylate cyclase type 3 isoform X1 [K08043; EC 4.6.1.1]
  ADCY4 (122468944): adenylate cyclase type 4 isoform X1 [K08044; EC 4.6.1.1]
  ADCY5 (122491521): adenylate cyclase type 5 [K08045; EC 4.6.1.1]
  ADCY6 (122472335): adenylate cyclase type 6 isoform X1 [K08046; EC 4.6.1.1]
  ADCY7 (122494184): adenylate cyclase type 7 isoform X1 [K08047; EC 4.6.1.1]
  ADCY8 (122495819): adenylate cyclase type 8 isoform X1 [K08048; EC 4.6.1.1]
  ADCY9 (122471737): adenylate cyclase type 9 [K08049; EC 4.6.1.1]
  SLC18A1 (122472678): MFS transporter, DHA1 family, solute carrier family 18 (vesicular amine transporter), member A1/2 [K08155]
  SLC18A2 (122493295): MFS transporter, DHA1 family, solute carrier family 18 (vesicular amine transporter), member A1/2 [K08155]
  P2RY13 (122491845): P2Y purinoceptor 13 [K08388]
  SLC17A8 (122472579): MFS transporter, ACS family, solute carrier family 17 (sodium-dependent inorganic phosphate cotransporter), member 6/7/8 [K12302]
  SLC17A6 (122483626): MFS transporter, ACS family, solute carrier family 17 (sodium-dependent inorganic phosphate cotransporter), member 6/7/8 [K12302]
  SLC17A7 (122494821): MFS transporter, ACS family, solute carrier family 17 (sodium-dependent inorganic phosphate cotransporter), member 6/7/8 [K12302]
  SLC17A9 (122467173): MFS transporter, ACS family, solute carrier family 17 (sodium-dependent inorganic phosphate cotransporter), member 9 [K12303]
  SLC5A7 (122496659): solute carrier family 5 (high affinity choline transporter), member 7 [K14387]
  SLC18A3 (122492972): MFS transporter, DHA1 family, solute carrier family 18 (vesicular acetylcholine transporter), member A3 [K14636]
  SLC32A1 (122496280): solute carrier family 32 (vesicular inhibitory amino acid transporter) [K15015]
  PDYN (122496472): proenkephalin B (prodynorphin) [K15840]
  PRKCB (122471545): protein kinase C beta type isoform X1 [K19662; EC 2.7.11.13]
  PRKCG (122494748): protein kinase C gamma type [K19663; EC 2.7.11.13]
  OGFR (122467178): opioid growth factor receptor [K27951]
  OGFRL1 (122489679): opioid growth factor receptor [K27951]
